Organism: Vulcanisaeta moutnovskia 768-28. Proteins placed by automatic annotation (unreviewed entries).

Sub-pathway: 4-methyl-5-(2-phosphoethyl)-thiazole from 5-(2-hydroxyethyl)-4-methylthiazole
Step 1 of 1: hydroxyethylthiazole kinase (EC 2.7.1.50). Genes: thiM (VMUT_1232, F0QYK4)
  5-(2-hydroxyethyl)-4-methylthiazole + ATP = 4-methyl-5-(2-phosphooxyethyl)-thiazole + ADP + H(+) [RHEA:24212]

Sub-pathway: thiamine phosphate from 4-amino-2-methyl-5-diphosphomethylpyrimidine and 4-methyl-5-(2-phosphoethyl)-thiazole
Step 1 of 1: thiamine phosphate synthase (EC 2.5.1.3). Genes: thiE (VMUT_2053, F0QWN3)
  2-[(2R,5Z)-2-carboxy-4-methylthiazol-5(2H)-ylidene]ethyl phosphate + 4-amino-2-methyl-5-(diphosphooxymethyl)pyrimidine + 2 H(+) = thiamine phosphate + CO2 + diphosphate [RHEA:47844]
  4-methyl-5-(2-phosphooxyethyl)-thiazole + 4-amino-2-methyl-5-(diphosphooxymethyl)pyrimidine + H(+) = thiamine phosphate + diphosphate [RHEA:22328]
  2-(2-carboxy-4-methylthiazol-5-yl)ethyl phosphate + 4-amino-2-methyl-5-(diphosphooxymethyl)pyrimidine + 2 H(+) = thiamine phosphate + CO2 + diphosphate [RHEA:47848]

Not placed at a step:
Member: tRNA uracil 4-sulfurtransferase (EC 2.8.1.4). Genes: thiI (VMUT_0060, F0QSC6)
  [ThiI sulfur-carrier protein]-S-sulfanyl-L-cysteine + a uridine in tRNA + 2 reduced [2Fe-2S]-[ferredoxin] + ATP + H(+) = [ThiI sulfur-carrier protein]-L-cysteine + a 4-thiouridine in tRNA + 2 oxidized [2Fe-2S]-[ferredoxin] + AMP + diphosphate [RHEA:24176]
  [ThiS sulfur-carrier protein]-C-terminal Gly-Gly-AMP + S-sulfanyl-L-cysteinyl-[cysteine desulfurase] + AH2 = [ThiS sulfur-carrier protein]-C-terminal-Gly-aminoethanethioate + L-cysteinyl-[cysteine desulfurase] + A + AMP + 2 H(+) [RHEA:43340]
Member: sulfide-dependent adenosine diphosphate thiazole synthase (EC 2.4.2.59). Genes: thi4 (VMUT_0723, F0QW10)
  hydrogen sulfide + glycine + NAD(+) = ADP-5-ethyl-4-methylthiazole-2-carboxylate + nicotinamide + 3 H2O + H(+) [RHEA:55704]

Pathway: thiamine diphosphate biosynthesis (cofactor biosynthesis) in Vulcanisaeta moutnovskia 768-28.
